L-lysine degradation via saccharopine pathway in Parvibium lacunae

Class: Amino-acid degradation. Proteins placed by automatic annotation (unreviewed entries).

Sub-pathway: glutaryl-CoA from L-lysine
Step 6 of 6: dihydrolipoyllysine-residue succinyltransferase (EC 2.3.1.61). Genes: DU000_04945 (A0A368L3K4)
  N(6)-[(R)-dihydrolipoyl]-L-lysyl-[protein] + succinyl-CoA = N(6)-[(R)-S(8)-succinyldihydrolipoyl]-L-lysyl-[protein] + CoA [RHEA:15213]
